MapMan bin: Protein translocation > nucleus > nucleocytoplasmic transport > nuclear pore complex (NPC) > inner ring > scaffold nucleoporin (CPR5)
Species: Beta vulgaris
Database: MapMan bin assignment (PLAZA 5.0)
Identifier: 23.5.1.1.2.4
Parent bin: Protein translocation > nucleus > nucleocytoplasmic transport > nuclear pore complex (NPC) > inner ring

Genes assigned to this bin (1):
- EL10Ac6g14744
